EMBL GEMs Paenibacillus donghaensis KCTC 13049: Glycolysis / Gluconeogenesis
Organism: Paenibacillus donghaensis KCTC 13049
20 reactions and 36 genes.
The model file names no subsystems; reactions are grouped by the subsystem or pathway that their identifiers have in BiGG, VMH, KEGG or MetaCyc, so a group may be only a fragment of its pathway.

reaction | equation | compartment | EC | gene rule | PMID
Alcohol dehydrogenase (ethanol, NADP) | Ethanol + Nicotinamide adenine dinucleotide phosphate <-> Acetaldehyde + H+ + Nicotinamide adenine dinucleotide phosphate - reduced | cytosol | 1.1.1.1, 1.1.1.184, 1.1.1.2 | WP_087913846.1 or WP_087914750.1 | -
Enolase | D-Glycerate 2-phosphate <-> H2O + Phosphoenolpyruvate | cytosol | 4.2.1.11 | WP_087919106.1 | -
Pyruvate kinase | ADP + H+ + Phosphoenolpyruvate -> ATP + Pyruvate | cytosol | 2.7.1.40 | WP_087914324.1 or WP_087914369.1 or WP_087915318.1 | -
L-lactate dehydrogenase | L-Lactate + Nicotinamide adenine dinucleotide <-> H+ + Nicotinamide adenine dinucleotide - reduced + Pyruvate | cytosol | 1.1.1.27 | WP_087915773.1 | -
Pyruvate dehydrogenase | Coenzyme A + Nicotinamide adenine dinucleotide + Pyruvate -> Acetyl-CoA + CO2 + Nicotinamide adenine dinucleotide - reduced | cytosol | 2.3.1.12 | (WP_087915887.1 and WP_087915888.1 and WP_087915889.1) or (WP_087915887.1 and WP_087915888.1 and WP_087915889.1 and WP_087915890.1) | -
Phosphoenolpyruvate synthase | ATP + H2O + Pyruvate -> AMP + 2 H+ + Phosphoenolpyruvate + Phosphate | cytosol | 2.7.9.2 | WP_087915638.1 | -
Glycine-cleavage complex | Nicotinamide adenine dinucleotide + Dihydrolipolprotein -> H+ + Nicotinamide adenine dinucleotide - reduced + Lipoylprotein | cytosol | 1.8.1.4 | WP_087915887.1 | -
Hexokinase (D-glucose:ATP) | ATP + D-Glucose -> ADP + D-Glucose 6-phosphate + H+ | cytosol | 2.7.1.2 | WP_087915347.1 or WP_087917333.1 or WP_087919093.1 or WP_087920098.1 | -
Glucose-6-phosphate isomerase | D-Glucose 6-phosphate <-> D-Fructose 6-phosphate | cytosol | 5.3.1.9 | WP_087913603.1 | -
Phosphofructokinase | ATP + D-Fructose 6-phosphate -> ADP + D-Fructose 1,6-bisphosphate + H+ | cytosol | 2.7.1.11 | WP_087914667.1 | -
Fructose-bisphosphate aldolase | D-Fructose 1,6-bisphosphate <-> Dihydroxyacetone phosphate + Glyceraldehyde 3-phosphate | cytosol | 4.1.2.13 | WP_087914368.1 or WP_087919056.1 | -
Triose-phosphate isomerase | Dihydroxyacetone phosphate <-> Glyceraldehyde 3-phosphate | cytosol | 5.3.1.1 | WP_087919104.1 | -
Glyceraldehyde-3-phosphate dehydrogenase | Glyceraldehyde 3-phosphate + Nicotinamide adenine dinucleotide + Phosphate <-> 3-Phospho-D-glyceroyl phosphate + H+ + Nicotinamide adenine dinucleotide - reduced | cytosol | 1.2.1.59 | WP_087919102.1 | -
Fructose-bisphosphatase | D-Fructose 1,6-bisphosphate + H2O -> D-Fructose 6-phosphate + Phosphate | cytosol | 3.1.3.11 | WP_087913414.1 | -
Phosphoglycerate mutase | D-Glycerate 2-phosphate <-> 3-Phospho-D-glycerate | cytosol | 5.4.2.12 | WP_087913438.1 or WP_087913463.1 or WP_087914401.1 or WP_087917907.1 | -
1,4-alpha-glucan branching enzyme (glycogen -> bglycogen) | Glycogen -> Branching glycogen | cytosol | 2.4.1.18 | WP_087915872.1 | -
Glycogen debranching enzyme (bglycogen -> glycogen) | Branching glycogen -> Glycogen | cytosol | 2.4.1.18 | - | -
Glycogen phosphorylase | Glycogen + Phosphate -> D-Glucose 1-phosphate | cytosol | - | WP_087915872.1 or WP_087917510.1 or WP_087919479.1 or WP_087919843.1 | -
Glucose-1-phosphate adenylyltransferase | ATP + D-Glucose 1-phosphate + H+ -> ADPglucose + Diphosphate | cytosol | 2.7.7.27 | WP_087919477.1 or WP_087919478.1 or WP_087919979.1 | -
Glycogen synthase (ADPGlc) | ADPglucose -> ADP + Glycogen + H+ | cytosol | 2.4.1.21 | WP_087914695.1 or WP_087915871.1 | -

Genes: WP_087913846.1, WP_087914750.1, WP_087919106.1, WP_087914368.1, WP_087919056.1, WP_087913414.1, WP_087919102.1, WP_087915887.1, WP_087915872.1, WP_087917510.1, WP_087919479.1, WP_087919843.1, WP_087914695.1, WP_087915871.1, WP_087919477.1, WP_087919478.1, WP_087919979.1, WP_087915347.1, WP_087917333.1, WP_087919093.1, WP_087920098.1, WP_087915773.1, WP_087915888.1, WP_087915889.1, WP_087915890.1, WP_087914667.1, WP_087913603.1, WP_087913438.1, WP_087913463.1, WP_087914401.1, WP_087917907.1, WP_087915638.1, WP_087914324.1, WP_087914369.1, WP_087915318.1, WP_087919104.1